DNAJC11
Organism: Homo sapiens

Predicted complexes listed under this subunit:
MANBAL, LYRM2, DNAJC11 [hu.MAP3]